# Protein biosynthesis > ribosome biogenesis > small ribosomal subunit (SSU) > SSU processome > pre-40S ribosomal subunit nuclear assembly > MPP10 module

Organism: Petunia axillaris
Source: MapMan bin assignment (PLAZA 5.0)

Protein biosynthesis > ribosome biogenesis > small ribosomal subunit (SSU) > SSU processome > pre-40S ribosomal subunit nuclear assembly > MPP10 module > assembly factor (Imp3) (1):
Peaxi162Scf01039g00131

Protein biosynthesis > ribosome biogenesis > small ribosomal subunit (SSU) > SSU processome > pre-40S ribosomal subunit nuclear assembly > MPP10 module > assembly factor (Imp4) (2):
Peaxi162Scf01810g00112, Peaxi162Scf00211g01210

Protein biosynthesis > ribosome biogenesis > small ribosomal subunit (SSU) > SSU processome > pre-40S ribosomal subunit nuclear assembly > MPP10 module > assembly factor (Mpp10) (1):
Peaxi162Scf00089g01844

Identifier: 17.1.3.2.1.1
Parent bin: Protein biosynthesis > ribosome biogenesis > small ribosomal subunit (SSU) > SSU processome > pre-40S ribosomal subunit nuclear assembly
Child terms with annotated genes: Protein biosynthesis > ribosome biogenesis > small ribosomal subunit (SSU) > SSU processome > pre-40S ribosomal subunit nuclear assembly > MPP10 module > assembly factor (Imp3) (1); Protein biosynthesis > ribosome biogenesis > small ribosomal subunit (SSU) > SSU processome > pre-40S ribosomal subunit nuclear assembly > MPP10 module > assembly factor (Imp4) (2); Protein biosynthesis > ribosome biogenesis > small ribosomal subunit (SSU) > SSU processome > pre-40S ribosomal subunit nuclear assembly > MPP10 module > assembly factor (Mpp10) (1)
